DTTP biosynthesis in Rhodospirillum rubrum ATCC 11170

Class: Pyrimidine metabolism. Proteins placed by automatic annotation (unreviewed entries).

Member: thymidylate synthase (FAD) (EC 2.1.1.148). Genes: thyX (Rru_A2792, Q2RQK6)
  dUMP + (6R)-5,10-methylene-5,6,7,8-tetrahydrofolate + NADPH + H(+) = dTMP + (6S)-5,6,7,8-tetrahydrofolate + NADP(+) [RHEA:29043]
